Propanoate degradation in Streptosporangium saharense

Class: Organic acid metabolism. Proteins placed by automatic annotation (unreviewed entries).

Member: aconitate hydratase (EC 4.2.1.3). Genes: FHS44_003552 (A0A7W7QMQ5)
  citrate = D-threo-isocitrate [RHEA:10336]
Member: methylisocitrate lyase (EC 4.1.3.30). Genes: FHS44_002679 (A0A7W7QL58)
  (2S,3R)-3-hydroxybutane-1,2,3-tricarboxylate = pyruvate + succinate [RHEA:16809]
Member: 3-isopropylmalate dehydratase (EC 4.2.1.33). Genes: leuC (FHS44_005742, A0A7W7VQ46)
  (2R,3S)-3-isopropylmalate = (2S)-2-isopropylmalate [RHEA:32287]
